Organism: Mycobacterium cookii. Proteins placed by automatic annotation (unreviewed entries).

Member: UDP-N-acetylglucosamine diphosphorylase (EC 2.7.7.23); glucosamine-1-phosphate N-acetyltransferase (EC 2.3.1.157). Genes: glmU (MCOO_21600, A0A7I7KVP7)
  N-acetyl-alpha-D-glucosamine 1-phosphate + UTP + H(+) = UDP-N-acetyl-alpha-D-glucosamine + diphosphate [RHEA:13509]
  alpha-D-glucosamine 1-phosphate + acetyl-CoA = N-acetyl-alpha-D-glucosamine 1-phosphate + CoA + H(+) [RHEA:13725]

Pathway: LPS lipid A biosynthesis (bacterial outer membrane biogenesis) in Mycobacterium cookii.
